# RNA biosynthesis > DNA-dependent RNA polymerase (Pol) complexes > Pol I-V shared regulatory components > subunit 4

Organism: Zea mays
Source: MapMan bin assignment (PLAZA 5.0)

Genes assigned to this bin (2):
- LOC100282338 (DNA-directed RNA polymerase II 16 kDa polypeptide)
- LOC100191330 (uncharacterized LOC100191330)

Identifier: 15.1.6.2
Parent bin: RNA biosynthesis > DNA-dependent RNA polymerase (Pol) complexes > Pol I-V shared regulatory components
